External stimuli response > light > UV-A/blue light > cryptochrome-mediated photoperception
Arabidopsis thaliana, MapMan bin assignment (MapMan store resource 532)

Identifier: 26.1.2.1
Parent bin: External stimuli response > light > UV-A/blue light
Child terms with annotated genes: External stimuli response > light > UV-A/blue light > cryptochrome-mediated photoperception > cryptochrome photoreceptor (CRY) (2); External stimuli response > light > UV-A/blue light > cryptochrome-mediated photoperception > cryptochrome-DASH photoreceptor (CRYD) (1); External stimuli response > light > UV-A/blue light > cryptochrome-mediated photoperception > bHLH-XII-class regulatory cryptochrome-binding protein (16); External stimuli response > light > UV-A/blue light > cryptochrome-mediated photoperception > regulatory protein (BIC) of cryptochrome signalling (2)

External stimuli response > light > UV-A/blue light > cryptochrome-mediated photoperception > cryptochrome photoreceptor (CRY) (2):
CRY1, CRY2

External stimuli response > light > UV-A/blue light > cryptochrome-mediated photoperception > cryptochrome-DASH photoreceptor (CRYD) (1):
CRY3

External stimuli response > light > UV-A/blue light > cryptochrome-mediated photoperception > bHLH-XII-class regulatory cryptochrome-binding protein (16):
AT1G10120, AT1G68920, AT2G42300, AT3G07340, AT3G23690, AT5G48560, AT5G50915, AT5G62610, BEE1, BEE2, BEE3, BPEp, CES, CIB1, CIB5, HBI1

External stimuli response > light > UV-A/blue light > cryptochrome-mediated photoperception > regulatory protein (BIC) of cryptochrome signalling (2):
- AT3G44450 (uncharacterized protein)
- AT3G52740 (uncharacterized protein)
